Amino acid metabolism > biosynthesis > glutamate family
Cyanidioschyzon merolae, MapMan bin assignment (Mercator4 X4, Ensembl Plants 39)

Identifier: 4.1.1
Parent bin: Amino acid metabolism > biosynthesis
Child terms with annotated genes: Amino acid metabolism > biosynthesis > glutamate family > glutamate-derived amino acids (18); Amino acid metabolism > biosynthesis > glutamate family > histidine (10)

Amino acid metabolism > biosynthesis > glutamate family > glutamate-derived amino acids (18):
- CYME_CMI158C (probable pyrroline-5-carboxylate reductase)
- carA (carbamoyl phosphate synthetase small subunit)
- CYME_CMQ014C (hypothetical protein)
- CYME_CMH137C (similar to pyrroline-5-carboxylate reductase)
- CYME_CMN048C (N-acetyl-gamma-glutamyl-phosphate reductase)
- CYME_CMQ064C (acetylornithine transaminase)
- CYME_CMQ021C (glutamate 5-kinase)
- CYME_CMS424C (glutamate N-acetyltransferase / amino-acid N-acetyltransferase)
- CYME_CMT305C (argininosuccinate synthase)
- CYME_CML323C (ornithine aminotransferase)
- CYME_CML055C (carbamoyl-phosphate synthase, pyrimidine-specific, large chain)
- CYME_CMK232C (argininosuccinate lyase)
- CYME_CMQ255C (CAD complex)
- CYME_CMF072C (glutamate decarboxylase)
- CYME_CMQ024C (glutamate-5-semialdehyde dehydrogenase)
- CYME_CML214C (ornithine carbamoyltransferase)
- argB (acetylglutamate kinase)
- CYME_CMB127C (amino-acid N-acetyltransferase)

Amino acid metabolism > biosynthesis > glutamate family > histidine (10):
- CYME_CMT439C (probable histidinol-phosphate aminotransferase)
- CYME_CMP234C (imidazoleglycerol-phosphate dehydratase)
- CYME_CMQ383C (histidine biosynthesis bifunctional protein HisIE)
- CMK245C
- CYME_CMH095C (similar to inositol monophosphatase)
- CYME_CMS245C (phosphoribosylformimino-5-aminoimidazole carboxamide ribotide isomerase)
- CYME_CMT435C (2C-methyl-D-erythritol 2,4-cyclodiphosphate synthase)
- CYME_CMQ082C (histidinol dehydrogenase)
- hisH (imidazole glycerol phosphate synthase subunit hisH)
- CYME_CMO097C (imidazole glycerol phosphate synthase, cyclase subunit)
